FAD biosynthesis in Prosthecochloris vibrioformis

Class: Cofactor biosynthesis. Proteins placed by automatic annotation (unreviewed entries).

Sub-pathway: FAD from FMN
Step 1 of 1: FAD synthase (EC 2.7.7.2); riboflavin kinase (EC 2.7.1.26). Genes: FGF68_05990 (A0A5C4S094)
  FMN + ATP + H(+) = FAD + diphosphate [RHEA:17237]
  riboflavin + ATP = FMN + ADP + H(+) [RHEA:14357]
